Pathway: Lysine degradation - Shewanella spartinae
KEGG pathway sspa00310
Organism: Shewanella spartinae (Prokaryotes > Bacteria > other Gammaproteobacteria > Shewanella)
Genes are placed on KEGG's reference pathway by orthology. The organism may not use every step.
Class: Metabolism > Amino acid metabolism

Reactions
* 5-Aminopentanoate <=> 5-Oxopentanoate. 5-Aminopentanoate + 2-Oxoglutarate <=> 5-Oxopentanoate + L-Glutamate (R02274, EC 2.6.1.48). Catalysed by 4-aminobutyrate aminotransferase / (S)-3-amino-2-methylpropionate transaminase / 5-aminovalerate transaminase: gabT (K0I31_16480).
* 5-Oxopentanoate <=> Glutarate. 5-Oxopentanoate + NAD+ + H2O <=> Glutarate + NADH + H+ (R02401, EC 1.2.1.20). Catalysed by succinate-semialdehyde dehydrogenase / glutarate-semialdehyde dehydrogenase: K0I31_16485.
* Glutaryl-CoA => Crotonoyl-CoA. Glutaryl-CoA + Electron-transferring flavoprotein <=> Crotonoyl-CoA + Reduced electron-transferring flavoprotein + CO2 (R02488, EC 1.3.8.6). Catalysed by glutaryl-CoA dehydrogenase: K0I31_04570.
* Crotonoyl-CoA => (S)-3-Hydroxybutanoyl-CoA. (S)-3-Hydroxybutanoyl-CoA <=> Crotonoyl-CoA + H2O (R03026, EC 4.2.1.17). Catalysed by 3-hydroxyacyl-CoA dehydrogenase / enoyl-CoA hydratase / 3-hydroxybutyryl-CoA epimerase: fadJ (K0I31_12650); 3-hydroxyacyl-CoA dehydrogenase / enoyl-CoA hydratase / 3-hydroxybutyryl-CoA epimerase / enoyl-CoA isomerase: fadB (K0I31_00095).
* (S)-3-Hydroxybutanoyl-CoA <=> Acetoacetyl-CoA. (S)-3-Hydroxybutanoyl-CoA + NAD+ <=> Acetoacetyl-CoA + NADH + H+ (R01975, EC 1.1.1.35). Catalysed by 3-hydroxyacyl-CoA dehydrogenase / enoyl-CoA hydratase / 3-hydroxybutyryl-CoA epimerase: fadJ; 3-hydroxyacyl-CoA dehydrogenase / enoyl-CoA hydratase / 3-hydroxybutyryl-CoA epimerase / enoyl-CoA isomerase: fadB.
* Acetoacetyl-CoA => Acetyl-CoA. 2 Acetyl-CoA <=> CoA + Acetoacetyl-CoA (R00238, EC 2.3.1.9). Catalysed by acetyl-CoA C-acetyltransferase: K0I31_08640.
* [Dihydrolipoyllysine-residue succinyltransferase] S-glutaryldihydrolipoyllysine => Glutaryl-CoA. Glutaryl-CoA + Enzyme N6-(dihydrolipoyl)lysine <=> CoA + [Dihydrolipoyllysine-residue succinyltransferase] S-glutaryldihydrolipoyllysine (R02571, EC 2.3.1.61). Catalysed by 2-oxoglutarate dehydrogenase E2 component (dihydrolipoamide succinyltransferase): odhB (K0I31_08585).
* Enzyme N6-(dihydrolipoyl)lysine => Enzyme N6-(lipoyl)lysine. Enzyme N6-(dihydrolipoyl)lysine + NAD+ <=> Enzyme N6-(lipoyl)lysine + NADH + H+ (R07618, EC 1.8.1.4). Catalysed by dihydrolipoyl dehydrogenase: lpdA (K0I31_17730).
